Pathway: Homologous recombination - Blautia liquoris
KEGG pathway bliq03440
Organism: Blautia liquoris (Prokaryotes > Bacteria > Clostridia > Blautia)
Projected from a reference pathway through KEGG orthologs, so not all of it need apply to this organism.
Only part of this genome's gene assignments is listed here.
Class: Genetic Information Processing > Replication and repair

Homologous recombination (HR) is essential for the accurate repair of DNA double-strand breaks (DSBs), potentially lethal lesions. HR takes place in the late S-G2 phase of the cell cycle and involves the generation of a single-stranded region of DNA, followed by strand invasion, formation of a Holliday junction, DNA synthesis using the intact strand as a template, branch migration and resolution. It is investigated that RecA/Rad51 family proteins play a central role. The breast cancer susceptibility protein Brca2 and the RecQ helicase BLM (Bloom syndrome mutated) are tumor suppressors that maintain genome integrity, at least in part, through HR.

## Genes
  dnaB (INP51_04195): replicative DNA helicase [K02314; EC 5.6.2.3]
  polA (INP51_05755): DNA polymerase I [K02335; EC 2.7.7.7]
  INP51_15390: DNA polymerase III subunit alpha [K02337; EC 2.7.7.7]
  INP51_00010: DNA polymerase III subunit beta [K02338; EC 2.7.7.7]
  holA (INP51_03680): DNA polymerase III subunit delta [K02340; EC 2.7.7.7]
  INP51_00250: DNA polymerase III subunit delta [K02341; EC 2.7.7.7]
  dnaX (INP51_13445): DNA polymerase III subunit gamma/tau [K02343; EC 2.7.7.7]
  INP51_04180: single-stranded DNA-binding protein [K03111]
  INP51_01180: AAA family ATPase [K03546]
  INP51_01175: exonuclease SbcCD subunit D [K03547]
  ruvA (INP51_07620): Holliday junction branch migration protein RuvA [K03550]
  ruvB (INP51_07615): Holliday junction branch migration DNA helicase RuvB [K03551; EC 5.6.2.4]
  recA (INP51_03645): recombinase RecA [K03553]
  INP51_03650: regulatory protein RecX [K03565]
  INP51_03720: ATP-dependent RecD-like DNA helicase [K03581; EC 3.1.11.5]
  recO (INP51_14270): DNA repair protein RecO [K03584]
  recF (INP51_00020): DNA replication/repair protein RecF [K03629]
  recN (INP51_03625): DNA repair protein RecN [K03631]
  recQ (INP51_02645): DNA helicase RecQ [K03654; EC 5.6.2.4]
  recG (INP51_07505): ATP-dependent DNA helicase RecG [K03655; EC 5.6.2.4]
  INP51_05740: ATP-dependent helicase [K03657; EC 5.6.2.4]
  pcrA (INP51_08950): DNA helicase PcrA [K03657; EC 5.6.2.4]
  INP51_14200: AAA family ATPase [K03657; EC 5.6.2.4]
  INP51_07440: Holliday junction resolvase RecU [K03700]
  INP51_13475: PolC-type DNA polymerase III [K03763; EC 2.7.7.7]
  priA (INP51_04470): primosomal protein N' [K04066; EC 5.6.2.4]
  recR (INP51_13435): recombination protein RecR [K06187]
  recJ (INP51_08025): single-stranded-DNA-specific exonuclease RecJ [K07462; EC 3.1.-.-]
  addA (INP51_00740): helicase-exonuclease AddAB subunit AddA [K16898; EC 5.6.2.4, 3.1.-.-]
  addB (INP51_00735): helicase-exonuclease AddAB subunit AddB [K16899; EC 5.6.2.4, 3.1.-.-]
